NADH dehydrogenase in Thermotomaculum hydrothermale AC55

Genome GCF_016592575.1 (Acidobacteriota); 14 of 15 orthologous groups present.

- NuoB, NADH:ubiquinone oxidoreductase 20 kD subunit (chain B) or related Fe-S oxidoreductase (COG0377; EC 7.1.1.2): TTHT_RS06075 (WP_201327086.1, 185 aa), TTHT_RS08415 (WP_201327529.1, 167 aa), TTHT_RS09235 (WP_201327687.1, 185 aa)
- NuoD, NADH:ubiquinone oxidoreductase 49 kD subunit (chain D) (COG0649; EC 7.1.1.2): TTHT_RS06065 (WP_201327084.1, 398 aa), TTHT_RS08405 (WP_201327527.1, 366 aa), TTHT_RS09225 (WP_201327685.1, 366 aa)
- NuoK, NADH:ubiquinone oxidoreductase subunit 11 or 4L (chain K) (COG0713; EC 7.1.1.2): TTHT_RS06030 (WP_201327078.1, 100 aa), TTHT_RS08385 (WP_201327523.1, 100 aa)
- NuoA, NADH:ubiquinone oxidoreductase subunit 3 (chain A) (COG0838; EC 7.1.1.2): TTHT_RS06080 (WP_201327087.1, 124 aa), TTHT_RS08420 (WP_201327530.1, 119 aa)
- NuoJ, NADH:ubiquinone oxidoreductase subunit 6 (chain J) (COG0839; EC 7.1.1.2): TTHT_RS06035 (WP_201327079.1, 166 aa), TTHT_RS08390 (WP_201327524.1, 175 aa)
- NuoC, NADH:ubiquinone oxidoreductase 27 kD subunit (chain C) (COG0852; EC 7.1.1.2): TTHT_RS06070 (WP_201327085.1, 154 aa), TTHT_RS08410 (WP_201327528.1, 221 aa), TTHT_RS09230 (WP_201327686.1, 180 aa)
- NuoH, NADH:ubiquinone oxidoreductase subunit 1 (chain H) (COG1005; EC 7.1.1.2): TTHT_RS06045 (WP_236578187.1, 343 aa), TTHT_RS08400 (WP_201327526.1, 337 aa)
- NuoN, NADH:ubiquinone oxidoreductase subunit 2 (chain N) (COG1007; EC 7.1.1.2): TTHT_RS06015 (WP_201327075.1, 478 aa), TTHT_RS08370 (WP_201327520.1, 481 aa)
- NuoM, NADH:ubiquinone oxidoreductase subunit 4 (chain M) (COG1008; EC 7.1.1.2): TTHT_RS06020 (WP_201327076.1, 508 aa), TTHT_RS08375 (WP_201327521.1, 541 aa)
- NuoL, Membrane H+-translocase/NADH:ubiquinone oxidoreductase subunit 5 (chain L)/Multisubunit Na+/H+ antiporter, MnhA subunit (COG1009; EC 7.1.1.2): TTHT_RS06025 (WP_201327077.1, 649 aa), TTHT_RS08380 (WP_201327522.1, 708 aa)
- NuoG, NADH dehydrogenase/NADH:ubiquinone oxidoreductase 75 kD subunit (chain G) (COG1034; EC 7.1.1.2): TTHT_RS06050 (WP_201327081.1, 505 aa)
- NuoI, Formate hydrogenlyase subunit 6/NADH:ubiquinone oxidoreductase 23 kD subunit (chain I) (COG1143; EC 7.1.1.2): TTHT_RS04415 (WP_201328828.1, 1202 aa), TTHT_RS06040 (WP_201327080.1, 167 aa), TTHT_RS08395 (WP_201327525.1, 148 aa), TTHT_RS09220 (WP_201327684.1, 604 aa)
- NuoF, NADH:ubiquinone oxidoreductase, NADH-binding 51 kD subunit (chain F) (COG1894; EC 7.1.1.2): TTHT_RS02105 (WP_201328392.1, 389 aa), TTHT_RS06055 (WP_201327082.1, 425 aa)
- NuoE, NADH:ubiquinone oxidoreductase 24 kD subunit (chain E) (COG1905; EC 7.1.1.2): TTHT_RS02100 (WP_201328391.1, 161 aa), TTHT_RS06060 (WP_201327083.1, 163 aa)
Not found in this genome: NDUFA12 (COG3761)
